A KEGG organism pathway
Organism: Trachypithecus francoisi (Francois's langur) (Eukaryotes > Animals > Mammals > Primates)
Derived from the reference map by orthology, which does not show that the pathway is active here.

Interactions and regulation (reference wiring, genes placed by orthology)
Key: -> activation, -| inhibition, => induced expression, =| repressed expression, --- binding, -+- dissociation, ..> indirect effect, -/- lost interaction, ... state change.
Estradiol-17beta --- the complex of NCOA1/NCOA3 + FOS/JUN/SP1 + ESR1/ESR2
ESR1/ESR2 => CCND1; MYC
Estradiol-17beta --- ESR1/ESR2
Progesterone --- PGR
Estradiol-17beta --- the complex of NCOA1/NCOA3 + ESR1/ESR2
Progesterone --- the complex of PGR + NCOA1/NCOA3
FGF1 group (FGF1, FGF2, FGF10, FGF18, FGF8, FGF7, FGF22, FGF9, FGF16, FGF3, FGF4, FGF5, FGF6, FGF20, FGF17, FGF19, FGF21, FGF23) -> FGFR1
FGFR1 -> SHC1 group (SHC1, SHC2, SHC3, SHC4); PIK3CA group (PIK3CA, PIK3CB, PIK3CD, PIK3R1, PIK3R2, PIK3R3)
SHC1 group -> GRB2
GRB2 -> SOS1/SOS2
SOS1/SOS2 -> HRAS/NRAS
HRAS/NRAS -> ARAF group (ARAF, BRAF, RAF1, 117084479 [RAF1])
ARAF group -> MAP2K1/MAP2K2 (phosphorylation)
MAP2K1/MAP2K2 -> MAPK3/MAPK1 (phosphorylation)
PIK3CA group -> Phosphatidylinositol-3,4,5-trisphosphate
Phosphatidylinositol-3,4,5-trisphosphate -> AKT1/AKT3/AKT2
AKT1/AKT3/AKT2 -> MTOR (indirect effect)
MTOR -> RPS6KB1/RPS6KB2
ERBB2 -> SHC1 group; PIK3CA group
PTEN -| Phosphatidylinositol-3,4,5-trisphosphate (dephosphorylation)
PGR => WNT1/WNT4; TNFSF11
IGF1 -> IGF1R
IGF1R -> SHC1 group; PIK3CA group
EGF -> EGFR
EGFR -> SHC1 group; PIK3CA group
TP53 -/- CDKN1A; GADD45B/GADD45A/GADD45G; BAX; BAK1/117096195 [BAK]; DDB2; POLK
the complex of CDK4/CDK6 + CCND1 phosphorylates RB1
RB1 -+- E2F1/E2F2/E2F3
JAG1/JAG2 -> NOTCH1 group (NOTCH1, NOTCH2, NOTCH3, NOTCH4)
NOTCH1 group => ERBB2; HES1/HES5; HEY1/HEYL/HEY2; FLT4
HES1/HES5 => CCND1; CDKN1A; MYC; NFKB2; ERBB2
HEY1/HEYL/HEY2 => CCND1; CDKN1A; MYC; NFKB2; ERBB2
KIT -> SHC1 group; PIK3CA group
DLL4/DLL3/DLL1 -> NOTCH1 group
WNT2 group (WNT2, WNT2B, WNT3, WNT3A, WNT4, WNT5A, WNT5B, WNT6, WNT7A, WNT7B, WNT8A, WNT8B, WNT9B, WNT9A, WNT10B, WNT10A, WNT11, WNT16, WNT1, 117067034 [WNT3]) -> the complex of LRP5/LRP6 + FZD1 group (FZD1, FZD7, FZD2, FZD3, FZD4, FZD8, FZD5, FZD6, FZD9, FZD10)
FZD1 group -> DVL2/DVL3/DVL1
DVL2/DVL3/DVL1 -| GSK3B
GSK3B -| CTNNB1 (phosphorylation)
GSK3B --- AXIN1/AXIN2
AXIN1/AXIN2 --- APC/APC2
CTNNB1 --- CSNK1A1/CSNK1A1L/117070905 [CSNK1A]
CTNNB1 -> TCF7 group (TCF7, TCF7L1, TCF7L2, LEF1)
TCF7 group => MYC; CCND1
FRAT2/117069266 [FRAT1] --- DVL2/DVL3/DVL1

Genes
WNT2 (117072941): protein Wnt-2 [K00182]
WNT2B (117076502): protein Wnt-2b [K00182]
117067034: wingless-type MMTV integration site family, member 3 [K00312]
WNT3 (117067470): proto-oncogene Wnt-3 [K00312]
WNT3A (117074535): protein Wnt-3a [K00312]
WNT4 (117093159): protein Wnt-4 [K00408]
WNT5A (117083018): protein Wnt-5a isoform X1 [K00444]
WNT5B (117090718): protein Wnt-5b isoform X1 [K00444]
WNT6 (117094509): protein Wnt-6 [K00445]
WNT7A (117083292): protein Wnt-7a [K00572]
WNT7B (117096327): protein Wnt-7b [K00572]
WNT8A (117064599): protein Wnt-8a [K00714]
WNT8B (117068492): protein Wnt-8b [K00714]
PIK3CA (117083761): phosphatidylinositol 4,5-bisphosphate 3-kinase catalytic subunit alpha isoform isoform X1 [K00922; EC 2.7.1.153]
PIK3CB (117084122): phosphatidylinositol 4,5-bisphosphate 3-kinase catalytic subunit beta isoform [K00922; EC 2.7.1.153]
PIK3CD (117093348): phosphatidylinositol 4,5-bisphosphate 3-kinase catalytic subunit delta isoform isoform X1 [K00922; EC 2.7.1.153]
WNT9B (117067211): protein Wnt-9b [K01064]
WNT9A (117074665): protein Wnt-9a [K01064]
PTEN (117086074): phosphatidylinositol 3,4,5-trisphosphate 3-phosphatase and dual-specificity protein phosphatase PTEN isoform X1 [K01110; EC 3.1.3.16, 3.1.3.48, 3.1.3.67]
WNT10B (117090187): protein Wnt-10b [K01357]
WNT10A (117094507): protein Wnt-10a [K01357]
WNT11 (117080124): protein Wnt-11 [K01384]
WNT16 (117073269): protein Wnt-16 [K01558]
APC (117064818): adenomatous polyposis coli protein isoform X1 [K02085]
APC2 (117076657): adenomatous polyposis coli protein 2 isoform X1 [K02085]
CDK4 (117089862): cyclin-dependent kinase 4 [K02089; EC 2.7.11.22]
CDK6 (117073473): cyclin-dependent kinase 6 [K02091; EC 2.7.11.22]
CTNNB1 (117083938): catenin beta-1 isoform X1 [K02105]
AXIN1 (117097916): axin-1 isoform X1 [K02157]
BAX (117091541): apoptosis regulator BAX isoform X1 [K02159]
FZD2 (117066878): frizzled-2 [K02235]
FZD3 (117094272): frizzled-3 isoform X1 [K02329]
DVL2 (117067800): segment polarity protein dishevelled homolog DVL-2 [K02353]
DVL3 (117083812): segment polarity protein dishevelled homolog DVL-3 isoform X1 [K02353]
DVL1 (117093472): segment polarity protein dishevelled homolog DVL-1 isoform X1 [K02353]
FZD4 (117081165): frizzled-4 isoform X1 [K02354]
FZD8 (117088210): frizzled-8 [K02375]
FZD5 (117094596): frizzled-5 [K02375]
FZD6 (117078854): frizzled-6 isoform X1 [K02376]
FZD1 (117072635): frizzled-1 [K02432]
FZD7 (117094645): frizzled-7 [K02432]
NOTCH1 (117099151): neurogenic locus notch homolog protein 1 [K02599]
TCF7 (117065864): transcription factor 7 isoform X1 [K02620]
PIK3R1 (117065206): phosphatidylinositol 3-kinase regulatory subunit alpha isoform X1 [K02649]
PIK3R2 (117075022): phosphatidylinositol 3-kinase regulatory subunit beta [K02649]
PIK3R3 (117092662): phosphatidylinositol 3-kinase regulatory subunit gamma isoform X1 [K02649]
HRAS (117081688): GTPase HRas isoform X1 [K02833]
FZD9 (117073094): frizzled-9 [K02842]
FZD10 (117089178): frizzled-10 [K02842]
LRP5 (117079885): low-density lipoprotein receptor-related protein 5 isoform X1 [K03068]
LRP6 (117090502): low-density lipoprotein receptor-related protein 6 [K03068]
117069266: frequently rearranged in advanced T-cell lymphomas 1 [K03069]
GSK3B (117083458): glycogen synthase kinase-3 beta isoform X1 [K03083; EC 2.7.11.26]
FRAT2 (117069095): LOW QUALITY PROTEIN: GSK-3-binding protein FRAT2 [K03096]
SOS1 (117062427): son of sevenless homolog 1 isoform X1 [K03099]
SOS2 (117069667): LOW QUALITY PROTEIN: son of sevenless homolog 2 [K03099]
WNT1 (117090185): proto-oncogene Wnt-1 [K03209]
POLK (117065273): DNA polymerase kappa isoform X1 [K03511; EC 2.7.7.7]
EGF (117085785): pro-epidermal growth factor isoform X1 [K04357]
FGF10 (117065085): fibroblast growth factor 10 [K04358]
FGF18 (117065449): fibroblast growth factor 18 [K04358]
FGF8 (117067885): fibroblast growth factor 8 isoform X1 [K04358]
FGF7 (117070685): fibroblast growth factor 7 [K04358]
FGF22 (117074128): fibroblast growth factor 22 isoform X1 [K04358]
FGF9 (117074964): fibroblast growth factor 9 [K04358]
FGF16 (117077528): fibroblast growth factor 16 [K04358]
FGF3 (117079898): fibroblast growth factor 3 [K04358]
FGF4 (117080722): fibroblast growth factor 4 [K04358]
FGF5 (117085405): fibroblast growth factor 5 isoform X1 [K04358]
FGF6 (117090673): fibroblast growth factor 6 [K04358]
FGF20 (117092120): fibroblast growth factor 20 [K04358]
FGF17 (117092974): fibroblast growth factor 17 isoform X1 [K04358]
EGFR (117073506): epidermal growth factor receptor isoform X1 [K04361; EC 2.7.10.1]
FGFR1 (117094867): fibroblast growth factor receptor 1 isoform X1 [K04362; EC 2.7.10.1]
GRB2 (117066678): growth factor receptor-bound protein 2 [K04364]
BRAF (117072297): serine/threonine-protein kinase B-raf isoform X1 [K04365; EC 2.7.11.1]
RAF1 (117083269): RAF proto-oncogene serine/threonine-protein kinase isoform X1 [K04366; EC 2.7.11.1]
117084479: LOW QUALITY PROTEIN: RAF proto-oncogene serine/threonine-protein kinase-like [K04366; EC 2.7.11.1]
MAP2K1 (117070473): dual specificity mitogen-activated protein kinase kinase 1 [K04368; EC 2.7.12.2]
MAP2K2 (117076490): dual specificity mitogen-activated protein kinase kinase 2 [K04369; EC 2.7.12.2]
MAPK3 (117087606): mitogen-activated protein kinase 3 isoform X1 [K04371; EC 2.7.11.24]
MAPK1 (117096627): mitogen-activated protein kinase 1 [K04371; EC 2.7.11.24]
MYC (117078846): myc proto-oncogene protein [K04377]
FOS (117069314): proto-oncogene c-Fos [K04379]
AXIN2 (117067402): axin-2 isoform X1 [K04385]
GADD45B (117075703): growth arrest and DNA damage-inducible protein GADD45 beta [K04402]
GADD45A (117092072): growth arrest and DNA damage-inducible protein GADD45 alpha [K04402]
GADD45G (117098362): growth arrest and DNA damage-inducible protein GADD45 gamma [K04402]
JUN (117091985): transcription factor AP-1 [K04448]
TP53 (117067758): cellular tumor antigen p53 isoform X1 [K04451]
AKT1 (117071286): RAC-alpha serine/threonine-protein kinase [K04456; EC 2.7.11.1]
AKT3 (117076331): RAC-gamma serine/threonine-protein kinase isoform X1 [K04456; EC 2.7.11.1]
AKT2 (117091956): RAC-beta serine/threonine-protein kinase isoform X1 [K04456; EC 2.7.11.1]
NFKB2 (117067669): nuclear factor NF-kappa-B p100 subunit isoform X1 [K04469]
TCF7L1 (117062119): transcription factor 7-like 1 [K04490]
TCF7L2 (117066750): transcription factor 7-like 2 isoform X1 [K04491]
LEF1 (117085762): lymphoid enhancer-binding factor 1 isoform X1 [K04492]
CCND1 (117081518): G1/S-specific cyclin-D1 [K04503]
SP1 (117090035): transcription factor Sp1 [K04684]
RPS6KB1 (117067326): ribosomal protein S6 kinase beta-1 isoform X1 [K04688; EC 2.7.11.1]
RPS6KB2 (117080241): ribosomal protein S6 kinase beta-2 isoform X1 [K04688; EC 2.7.11.1]
ERBB2 (117067088): receptor tyrosine-protein kinase erbB-2 isoform X1 [K05083; EC 2.7.10.1]
IGF1R (117070145): insulin-like growth factor 1 receptor isoform X1 [K05087; EC 2.7.10.1]
KIT (117085603): mast/stem cell growth factor receptor Kit isoform X1 [K05091; EC 2.7.10.1]
FLT4 (117064804): vascular endothelial growth factor receptor 3 isoform X1 [K05097; EC 2.7.10.1]
IGF1 (117089531): insulin-like growth factor I isoform X1 [K05459]
TNFSF11 (117096667): tumor necrosis factor ligand superfamily member 11 isoform X1 [K05473]
DLL4 (117070820): delta-like protein 4 [K06051]
DLL3 (117092520): delta-like protein 3 isoform X1 [K06051]
DLL1 (117096844): delta-like protein 1 [K06051]
JAG1 (117068459): protein jagged-1 [K06052]
HES1 (117084404): transcription factor HES-1 [K06054]
HES5 (117093965): transcription factor HES-5 [K06055]
SHC1 (117075160): SHC-transforming protein 1 isoform X1 [K06279]
RB1 (117063258): retinoblastoma-associated protein [K06618]
E2F3 (117086783): transcription factor E2F3 isoform X1 [K06620]
CDKN1A (117087134): cyclin-dependent kinase inhibitor 1 [K06625]
MTOR (117093322): serine/threonine-protein kinase mTOR isoform X1 [K07203; EC 2.7.11.1]
NRAS (117074634): GTPase NRas [K07828]
ESR1 (117097264): estrogen receptor isoform X1 [K08550]
ESR2 (117069483): estrogen receptor beta isoform X1 [K08551]
PGR (117080626): LOW QUALITY PROTEIN: progesterone receptor [K08556]
BRCA2 (117097609): LOW QUALITY PROTEIN: breast cancer type 2 susceptibility protein [K08775]
ARAF (117078298): serine/threonine-protein kinase A-Raf [K08845; EC 2.7.11.1]
CSNK1A1 (117065587): casein kinase I isoform X1 [K08957; EC 2.7.11.1]
117070905: LOW QUALITY PROTEIN: casein kinase I-like [K08957; EC 2.7.11.1]
CSNK1A1L (117097168): casein kinase I [K08957; EC 2.7.11.1]
HEY1 (117079008): hairy/enhancer-of-split related with YRPW motif protein 1 isoform X1 [K09091]
HEYL (117092816): hairy/enhancer-of-split related with YRPW motif-like protein isoform X1 [K09091]
HEY2 (117097027): hairy/enhancer-of-split related with YRPW motif protein 2 isoform X1 [K09091]
NCOA1 (117062663): nuclear receptor coactivator 1 isoform X1 [K09101; EC 2.3.1.48]
E2F2 (117093139): transcription factor E2F2 isoform X1 [K09389]
DDB2 (117080146): DNA damage-binding protein 2 isoform X1 [K10140]
BRCA1 (117066917): breast cancer type 1 susceptibility protein isoform X1 [K10605; EC 2.3.2.27]
117089756: breast cancer type 1 susceptibility protein homolog isoform X1 [K10605; EC 2.3.2.27]
NCOA3 (117068880): nuclear receptor coactivator 3 isoform X1 [K11256; EC 2.3.1.48]
BAK1 (117087056): bcl-2 homologous antagonist/killer [K14021]
117096195: bcl-2 homologous antagonist/killer-like [K14021]
SHC2 (117074894): SHC-transforming protein 2 isoform X1 [K17447]
SHC3 (117098366): SHC-transforming protein 3 [K17448]
SHC4 (117070688): SHC-transforming protein 4 [K17449]
E2F1 (117068658): LOW QUALITY PROTEIN: transcription factor E2F1 [K17454]
FGF1 (117065686): fibroblast growth factor 1 isoform X1 [K18496]
FGF2 (117085877): fibroblast growth factor 2 [K18497]
NOTCH2 (117075644): neurogenic locus notch homolog protein 2 isoform X1 [K20994]
NOTCH3 (117074777): neurogenic locus notch homolog protein 3 [K20995]
NOTCH4 (117086998): LOW QUALITY PROTEIN: neurogenic locus notch homolog protein 4 [K20996]
JAG2 (117071272): protein jagged-2 isoform X1 [K21635]
FGF23 (117090674): fibroblast growth factor 23 [K22428]
FGF21 (117093783): fibroblast growth factor 21 [K22429]
FGF19 (117080426): fibroblast growth factor 19 [K22603]

This pathway is Breast cancer - Trachypithecus francoisi (Francois's langur).
KEGG pathway tfn05224
Class: Human Diseases > Cancer: specific types
